One subsystem of AGORA2 Catonella morbi ATCC 51271, a genome-scale metabolic model of Catonella morbi ATCC 51271, version 2.01: 6 reactions and 6 genes.

reaction | equation | compartment | EC | gene rule | PMID
L-arabinitol:NADP oxidoreductase | L-arabinitol + NADP+ ⇌ L-arabinose + H+ + NADPH | cytosol | 1.1.1.21 | GCWU000282_RS15590 | -
L-arabinose isomerase | L-arabinose ⇌ L-Ribulose | cytosol | 5.3.1.4 | GCWU000282_RS04800 | -
2-dehydro-3-deoxygluconokinase | 2-Dehydro-3-deoxy-D-gluconate + ATP → 2-Dehydro-3-deoxy-D-gluconate 6-phosphate + ADP + H+ | cytosol | 2.7.1.178, 2.7.1.45 | GCWU000282_RS12570 | -
L-ribulose-phosphate 4-epimerase | L-Ribulose 5-phosphate ⇌ D-xylulose 5-phosphate(2-) | cytosol | 5.1.3.4 | GCWU000282_RS04805 | -
Rhamnulokinase | ATP + L-xylulose ⇌ ADP + H+ + L-Xylulose 1-phosphate | cytosol | 2.7.1.5 | GCWU000282_RS13285 | -
xylose isomerase | aldehydo-D-xylose ⇌ D-xylulose | cytosol | 5.3.1.5 | GCWU000282_RS14490 | -

Subsystem: Pentose and glucuronate interconversions